Biosynthesis of various plant secondary metabolites - Vibrio campbellii ATCC BAA-1116
KEGG pathway vha00999
Organism: Vibrio campbellii ATCC BAA-1116 (Prokaryotes > Bacteria > other Gammaproteobacteria > Vibrio)
Derived from the reference map by orthology, which does not show that the pathway is active here.
Class: Metabolism > Biosynthesis of other secondary metabolites

## Reactions
L-Methionine => S-Adenosyl-L-methionine. Orthophosphate + Diphosphate + S-Adenosyl-L-methionine <=> ATP + L-Methionine + H2O (R00177, EC 2.5.1.6). Catalysed by S-adenosylmethionine synthetase: VIBHAR_03568.
cis-beta-D-Glucosyl-2-hydroxycinnamate => cis-2-Hydroxycinnamate. cis-beta-D-Glucosyl-2-hydroxycinnamate + H2O <=> cis-2-Hydroxycinnamate + D-Glucose (R04998, EC 3.2.1.21). Catalysed by beta-glucosidase: VIBHAR_07120; beta-glucosidase: VIBHAR_06938.
3-Dehydroshikimate => 3,5-Dehydroshikimate. 3-Dehydroshikimate + NADP+ <=> 3,5-Dehydroshikimate + NADPH + H+ (R12885, EC 1.1.1.25). Catalysed by shikimate dehydrogenase: VIBHAR_00382.
